Pathway: Sphingolipid metabolism - Mycobacterium vicinigordonae
KEGG pathway mgor00600
Organism: Mycobacterium vicinigordonae (Prokaryotes > Bacteria > Actinomycetota > Mycobacterium)
The steps and any description are KEGG's general ones. This genome's genes are matched to them by orthology.
Class: Metabolism > Lipid metabolism

## Reactions
* Palmitoyl-CoA => 3-Dehydrosphinganine. Palmitoyl-CoA + L-Serine <=> 3-Dehydrosphinganine + CoA + CO2 (R01281, EC 2.3.1.50). Catalysed by serine palmitoyltransferase: H0P51_25345.
* N-Acylsphingosine => Sphingosine. N-Acylsphingosine + H2O <=> Fatty acid + Sphingosine (R01494, EC 3.5.1.23). Catalysed by neutral ceramidase: H0P51_04965.
* Dihydroceramide => Sphinganine. Dihydroceramide + H2O <=> Fatty acid + Sphinganine (R06518, EC 3.5.1.23). Catalysed by neutral ceramidase: H0P51_04965.
* Phytoceramide => Phytosphingosine. Phytoceramide + H2O <=> Fatty acid + Phytosphingosine (R06528, EC 3.5.1.23). Catalysed by neutral ceramidase: H0P51_04965.
